UDP-N-acetyl-alpha-D-glucosamine biosynthesis in Streptomyces tateyamensis

Class: Nucleotide-sugar biosynthesis. Proteins placed by automatic annotation (unreviewed entries).

Sub-pathway: UDP-N-acetyl-alpha-D-glucosamine from N-acetyl-alpha-D-glucosamine 1-phosphate
Step 1 of 1: UDP-N-acetylglucosamine diphosphorylase (EC 2.7.7.23); glucosamine-1-phosphate N-acetyltransferase (EC 2.3.1.157). Genes: glmU (C7C46_10230, A0A2V4NPA1)
  N-acetyl-alpha-D-glucosamine 1-phosphate + UTP + H(+) = UDP-N-acetyl-alpha-D-glucosamine + diphosphate [RHEA:13509]
  alpha-D-glucosamine 1-phosphate + acetyl-CoA = N-acetyl-alpha-D-glucosamine 1-phosphate + CoA + H(+) [RHEA:13725]
